# SLC1A5
Organism: Homo sapiens
Evidence: text mining, prediction, high-throughput screens or automatic expansion of pathway diagrams; not curated as such by hand
Identifier: Q15758
Protein name: Neutral amino acid transporter B(0)

Text-mined or predicted regulation:
1. ESR1 (Estrogen receptor) regulates transcription of SLC1A5 [HTRIdb, PAZAR, DoRothEA confidence D; PMID 18414489]
2. SP1 (Transcription factor Sp1) induces transcription of SLC1A5 [GEREDB, ReMap, DoRothEA confidence D; PMID 10777688]
3. Transcription factors without a cited paper, each regulates transcription of SLC1A5: ARID2, CEBPD, CREB3L1, CXXC4, E2F4, ELF1, ETV1, ETV6, FOXK1, HMGN3, IRF2, KLF1, KLF9, MAX, MAZ, MNT, MXI1, MYCN, MYNN, NEUROD1, NFE2L2, NR1H2, SMAD1, SMAD5, STAT2, TBP, TFAP4, TFDP1, TGIF2, ZNF207, ZNF318, ZNF384 [ReMap, DoRothEA confidence D]; ATF4 [HOCOMOCO, JASPAR, ReMap, DoRothEA confidence C]; CEBPA, CTCF, ETS1, FOS, FOXA1, GATA2, GATA3, HNF4A, MITF, SPI1, STAT1, TAL1, TFAP2C, ZNF263 [PAZAR, DoRothEA confidence D]; E2F1 [PAZAR, ReMap, DoRothEA confidence B]; E2F7, SP4 [JASPAR, ReMap, DoRothEA confidence C]; FOXP2, KLF13 [ARACNe-GTEx, ReMap, DoRothEA confidence C]; VDR [ARACNe-GTEx, PAZAR, DoRothEA confidence D]